Organism: Magnolia biondii
Source: MapMan bin assignment (PLAZA 5.0)

Genes assigned to this bin (9):
MBI02_g18165_MAGBIO, MBI03_g07322_MAGBIO, MBI03_g07325_MAGBIO, MBI03_g19571_MAGBIO, MBI06_g25987_MAGBIO, MBI15_g03058_MAGBIO, MBI15_g15665_MAGBIO, MBI15_g45254_MAGBIO, MBI17_g22252_MAGBIO

MapMan bin: Cell wall organisation > hemicellulose > xylan > modification and degradation > xylan O-acetyltransferase (XOAT)
Identifier: 21.2.2.2.2
Parent bin: Cell wall organisation > hemicellulose > xylan > modification and degradation
